Organism: Streptomyces ficellus. Proteins placed by automatic annotation (unreviewed entries).

Sub-pathway: sn-glycerol 3-phosphate from glycerol
Step 1 of 1: glycerol kinase (EC 2.7.1.30). Genes: glpK (EIZ62_26945, A0A6I6FE71)
  glycerol + ATP = sn-glycerol 3-phosphate + ADP + H(+) [RHEA:21644]

Pathway: glycerol degradation via glycerol kinase pathway (polyol metabolism) in Streptomyces ficellus.
